# Cyanoamino acid metabolism - Mesomycoplasma conjunctivae
KEGG pathway mco00460
Organism: Mesomycoplasma conjunctivae (Prokaryotes > Bacteria > Mycoplasmatota > Mesomycoplasma)
Genes are placed on KEGG's reference pathway by orthology. The organism may not use every step.
Only part of this genome's gene assignments is listed here.
Class: Metabolism > Metabolism of other amino acids

[Reactions]
- Glycine <=> L-Serine. 5,10-Methylenetetrahydrofolate + Glycine + H2O <=> Tetrahydrofolate + L-Serine (R00945, EC 2.1.2.1). Catalysed by glycine hydroxymethyltransferase: glyA (MCJ_005830).
